Porphyrin metabolism - Nasibacterium caprae ZY210820
KEGG pathway ncap00860
Organism: Nasibacterium caprae ZY210820
Derived from the reference map by orthology, which does not show that the pathway is active here.
Only part of this genome's gene assignments is listed here.
Class: Metabolism > Metabolism of cofactors and vitamins

Porphyrins are a group of chemical compounds with the backbone ring structure consisting of four linked pyrrole units. Metal complexes of porphyrins, as well as those of corrinoids with the one-carbon shorter ring structure, play important biological roles. They include iron-containing heme, magnesium-containing chlorophyll, nickel-containing coenzyme F430 and cobalt-containing cobamide (such as vitamin B12 coenzyme) as shown in this map.

## Reactions
  L-Glutamate => L-Glutamyl-tRNA(Glu). tRNA(Glu) + L-Glutamate + ATP <=> L-Glutamyl-tRNA(Glu) + Diphosphate + AMP (R05578, EC 6.1.1.17). Catalysed by glutamyl-tRNA synthetase: gltX (LU301_10925).
  L-Glutamyl-tRNA(Glu) => (S)-4-Amino-5-oxopentanoate. L-Glutamyl-tRNA(Glu) + NADPH + H+ <=> (S)-4-Amino-5-oxopentanoate + tRNA(Glu) + NADP+ (R04109, EC 1.2.1.70). Catalysed by glutamyl-tRNA reductase: hemA (LU301_04465).
  Uroporphyrinogen III => Coproporphyrinogen III. Uroporphyrinogen III <=> Coproporphyrinogen III + 4 CO2 (R03197, EC 4.1.1.37). Catalysed by uroporphyrinogen decarboxylase: hemE (LU301_04665).
  Uroporphyrinogen I => Coproporphyrinogen I. Uroporphyrinogen I <=> Coproporphyrinogen I + 4 CO2 (R04972, EC 4.1.1.37). Catalysed by uroporphyrinogen decarboxylase: hemE.
